Ectoine biosynthesis in Mycolicibacterium austroafricanum

Class: Amine and polyamine biosynthesis. Proteins placed by automatic annotation (unreviewed entries).

Sub-pathway: L-ectoine from L-aspartate 4-semialdehyde
Step 1 of 3: diaminobutyrate--2-oxoglutarate transaminase (EC 2.6.1.76). Genes: ectB (AELLOGFF_03016, A0A5S9P0L2)
  L-2,4-diaminobutanoate + 2-oxoglutarate = L-aspartate 4-semialdehyde + L-glutamate [RHEA:11160]
Step 2 of 3: diaminobutyrate acetyltransferase (EC 2.3.1.178). Genes: ectA (AELLOGFF_03017, A0A5S9P0P5)
  L-2,4-diaminobutanoate + acetyl-CoA = (2S)-4-acetamido-2-aminobutanoate + CoA + H(+) [RHEA:16901]
Step 3 of 3: ectoine synthase (EC 4.2.1.108). Genes: ectC (AELLOGFF_03015, A0A5S9P150)
  (2S)-4-acetamido-2-aminobutanoate = L-ectoine + H2O [RHEA:17281]
